Organism: Alteribacillus iranensis. Proteins placed by automatic annotation (unreviewed entries).

Sub-pathway: 5-aminolevulinate from L-glutamyl-tRNA(Glu)
Step 1 of 2: glutamyl-tRNA reductase (EC 1.2.1.70). Genes: hemA (SAMN05192532_103103, A0A1I2CNA6)
  (S)-4-amino-5-oxopentanoate + tRNA(Glu) + NADP(+) = L-glutamyl-tRNA(Glu) + NADPH + H(+) [RHEA:12344]
Step 2 of 2: glutamate-1-semialdehyde 2,1-aminomutase (EC 5.4.3.8). Genes: hemL (SAMN05192532_103108, A0A1I2CP22), hemL (SAMN05192532_1105, A0A1I2FB28)
  (S)-4-amino-5-oxopentanoate = 5-aminolevulinate [RHEA:14265]

Sub-pathway: coproporphyrinogen-III from 5-aminolevulinate
Step 1 of 4: porphobilinogen synthase (EC 4.2.1.24). Genes: SAMN05192532_103107 (A0A1I2CNP9)
  2 5-aminolevulinate = porphobilinogen + 2 H2O + H(+) [RHEA:24064]
Step 3 of 4: uroporphyrinogen-III synthase (EC 4.2.1.75). Genes: SAMN05192532_103106 (A0A1I2CNG6)
  hydroxymethylbilane = uroporphyrinogen III + H2O [RHEA:18965]
Step 4 of 4: uroporphyrinogen decarboxylase (EC 4.1.1.37). Genes: hemE (SAMN05192532_10142, A0A1I1Z508)
  uroporphyrinogen III + 4 H(+) = coproporphyrinogen III + 4 CO2 [RHEA:19865]

Pathway: protoporphyrin-IX biosynthesis (porphyrin-containing compound metabolism) in Alteribacillus iranensis.
